N-acetylneuraminate degradation in Streptomyces eurocidicus

Class: Amino-sugar metabolism. Proteins placed by automatic annotation (unreviewed entries).

Sub-pathway: D-fructose 6-phosphate from N-acetylneuraminate
Step 5 of 5: glucosamine-6-phosphate deaminase (EC 3.5.99.6). Genes: nagB (AF335_24820, A0A2N8NR76)
  alpha-D-glucosamine 6-phosphate + H2O = beta-D-fructose 6-phosphate + NH4(+) [RHEA:12172]
